Organism: Stappia indica. Proteins placed by automatic annotation (unreviewed entries).

Sub-pathway: isocitrate from oxaloacetate
Step 1 of 2: citrate synthase (unknown stereospecificity) (EC 2.3.3.16); citrate (Si)-synthase (EC 2.3.3.1). Genes: SAMN05421512_10476 (A0A285S711)
  oxaloacetate + acetyl-CoA + H2O = citrate + CoA + H(+) [RHEA:16845]
Step 2 of 2: aconitate hydratase (EC 4.2.1.3); 2-methylisocitrate dehydratase (EC 4.2.1.99). Genes: SAMN05421512_10319 (A0A285RXZ0)
  citrate = D-threo-isocitrate [RHEA:10336]
  (2S,3R)-3-hydroxybutane-1,2,3-tricarboxylate = 2-methyl-cis-aconitate + H2O [RHEA:17941]

Sub-pathway: succinate from succinyl-CoA (ligase route)
Step 1 of 1: succinate--CoA ligase (ADP-forming) (EC 6.2.1.5); succinate--CoA ligase (GDP-forming) (EC 6.2.1.4). Genes: sucD (SAMN05421512_107254, A0A285SYM8)
  succinate + ATP + CoA = succinyl-CoA + ADP + phosphate [RHEA:17661]
  GTP + succinate + CoA = succinyl-CoA + GDP + phosphate [RHEA:22120]
Step 1 of 1: succinate--CoA ligase (ADP-forming) (EC 6.2.1.5); succinate--CoA ligase (GDP-forming) (EC 6.2.1.4); malate--CoA ligase (EC 6.2.1.9). Genes: sucC (SAMN05421512_107252, A0A285SYL8)
  succinate + ATP + CoA = succinyl-CoA + ADP + phosphate [RHEA:17661]
  GTP + succinate + CoA = succinyl-CoA + GDP + phosphate [RHEA:22120]
  (S)-malate + ATP + CoA = (S)-malyl-CoA + ADP + phosphate [RHEA:26193]

Sub-pathway: fumarate from succinate (eukaryal route)
Step 1 of 1: succinate dehydrogenase (EC 1.3.5.1). Genes: SAMN05421512_107241 (A0A285SYW1), SAMN05421512_107243 (A0A285SYW7)
  a quinone + succinate = fumarate + a quinol [RHEA:40523]

Sub-pathway: (S)-malate from fumarate
Step 1 of 1: fumarate hydratase (EC 4.2.1.2). Genes: fumC (SAMN05421512_101235, A0A285R5F7)
  (S)-malate = fumarate + H2O [RHEA:12460]

Not placed at a step:
Other members. Genes: SAMN05421512_107240 (A0A285SYG4)

Pathway: tricarboxylic acid cycle (carbohydrate metabolism) in Stappia indica.
